A KEGG organism pathway
Organism: Streptomyces sirii (Prokaryotes > Bacteria > Actinomycetota > Streptomyces)
The steps and any description are KEGG's general ones. This genome's genes are matched to them by orthology.
Only part of this genome's gene assignments is listed here.

Reaction sequence 1:
Step 1: Pyruvate + Thiamin diphosphate => 2-(alpha-Hydroxyethyl)thiamine diphosphate. Pyruvate + Thiamin diphosphate <=> 2-(alpha-Hydroxyethyl)thiamine diphosphate + CO2 (R00014, EC 1.2.4.1). Catalysed by pyruvate dehydrogenase E1 component: aceE (WAB15_12250), aceE (WAB15_13400).
Step 2: 2-(alpha-Hydroxyethyl)thiamine diphosphate + Enzyme N6-(lipoyl)lysine <=> [Dihydrolipoyllysine-residue acetyltransferase] S-acetyldihydrolipoyllysine + Thiamin diphosphate (R03270, EC 1.2.4.1). Catalysed by pyruvate dehydrogenase E1 component: aceE.
Step 3: [Dihydrolipoyllysine-residue acetyltransferase] S-acetyldihydrolipoyllysine <=> Acetyl-CoA + Enzyme N6-(dihydrolipoyl)lysine. Acetyl-CoA + Enzyme N6-(dihydrolipoyl)lysine <=> CoA + [Dihydrolipoyllysine-residue acetyltransferase] S-acetyldihydrolipoyllysine (R02569, EC 2.3.1.12). Catalysed by pyruvate dehydrogenase E2 component (dihydrolipoyllysine-residue acetyltransferase): sucB (WAB15_12230).
  Alternative to steps 1-3: Pyruvate => Acetyl-CoA. Pyruvate + CoA + NAD+ <=> Acetyl-CoA + CO2 + NADH + H+ (R00209, EC 1.2.1.104). Catalysed by pyruvate dehydrogenase E1 component: aceE; dihydrolipoyl dehydrogenase: lpdA (WAB15_12225), lpdA (WAB15_31555), lpdA (WAB15_32825); pyruvate dehydrogenase E2 component (dihydrolipoyllysine-residue acetyltransferase): sucB.
Step 4: Enzyme N6-(dihydrolipoyl)lysine <=> Enzyme N6-(lipoyl)lysine. Enzyme N6-(dihydrolipoyl)lysine + NAD+ <=> Enzyme N6-(lipoyl)lysine + NADH + H+ (R07618, EC 1.8.1.4). Catalysed by dihydrolipoyl dehydrogenase: lpdA.

Reaction sequence 2 (genes listed for only part of it):
Step 1: Oxaloacetate + Acetyl-CoA <=> Citrate. Reaction R00351.
Step 2: Citrate <=> Isocitrate. Citrate <=> cis-Aconitate + H2O (R01325, EC 4.2.1.3). Catalysed by aconitate hydratase A / 2-methylisocitrate dehydratase: acnA (WAB15_31220). Then: Isocitrate <=> cis-Aconitate + H2O (R01900, EC 4.2.1.3). Catalysed by aconitate hydratase A / 2-methylisocitrate dehydratase: acnA. Alternatively: Citrate <=> Isocitrate (R01324, EC 4.2.1.3). Catalysed by aconitate hydratase A / 2-methylisocitrate dehydratase: acnA.
Step 3: Isocitrate => 2-Oxoglutarate. Reaction R01899 then R00268 or R00267 or R00709.

Further reactions:
  Succinyl-CoA <=> Succinate. ATP + Succinate + CoA <=> ADP + Orthophosphate + Succinyl-CoA (R00405, EC 6.2.1.5). Catalysed by succinyl-CoA synthetase alpha subunit: sucD (WAB15_25420); succinyl-CoA synthetase beta subunit: sucC (WAB15_25415).
  Succinate <=> Fumarate. Quinone + Succinate <=> Hydroquinone + Fumarate (R02164, EC 1.3.5.1). Catalysed by succinate dehydrogenase flavoprotein subunit: sdhA (WAB15_25720); succinate dehydrogenase iron-sulfur subunit: WAB15_26685.

Name of this pathway: Citrate cycle (TCA cycle) - Streptomyces sirii
KEGG pathway ssir00020
Class: Metabolism > Carbohydrate metabolism

Modules complete in this genome:
  Citrate cycle, first carbon oxidation, oxaloacetate => 2-oxoglutarate (M00010)
  Citrate cycle, second carbon oxidation, 2-oxoglutarate => oxaloacetate (M00011)
  Gluconeogenesis, oxaloacetate => fructose-6P (M00003)
  Pyruvate oxidation, pyruvate => acetyl-CoA (M00307)
